One subsystem of EMBL GEMs Salinibacillus kushneri CGMCC 1 3566, a genome-scale metabolic model of Salinibacillus kushneri CGMCC 1 3566: 18 reactions and 26 genes.
The model file names no subsystems; reactions are grouped by the subsystem or pathway that their identifiers have in BiGG, VMH, KEGG or MetaCyc, so a group may be only a fragment of its pathway.

1. Alcohol dehydrogenase (ethanol, NADP), EC 1.1.1.1, 1.1.1.184, 1.1.1.2
   Ethanol + NADP+ <-> Acetaldehyde + H+ + NADPH  (cytosol)
   Genes: WP_093130790.1 or WP_093135671.1

2. Enolase, EC 4.2.1.11
   D-Glycerate 2-phosphate <-> H2O + Phosphoenolpyruvate  (cytosol)
   Genes: WP_093131061.1

3. Pyruvate kinase, EC 2.7.1.40
   ADP + H+ + Phosphoenolpyruvate -> ATP + Pyruvate  (cytosol)
   Genes: WP_093131402.1 or WP_093136107.1

4. Pyruvate dehydrogenase, EC 2.3.1.12
   CoA + NAD+ + Pyruvate -> Acetyl-CoA + CO2 + NADH  (cytosol)
   Genes: (WP_093136809.1 and WP_093136811.1 and WP_093136813.1) or (WP_093136809.1 and WP_093136811.1 and WP_093136813.1 and WP_093136814.1)

5. Pyruvate-ferredoxin oxidoreductase, EC 1.2.7.1, 1.2.7.11
   CoA + Pyruvate + 2 Oxidized ferredoxin -> Acetyl-CoA + CO2 + H+ + 2 Reduced ferredoxin  (cytosol)

6. Glycine-cleavage complex, EC 1.8.1.4
   NAD+ + Dihydrolipolprotein -> H+ + NADH + Lipoylprotein  (cytosol)
   Genes: WP_093136809.1

7. Hexokinase (D-glucose:ATP), EC 2.7.1.2
   ATP + D-Glucose -> ADP + D-Glucose 6-phosphate + H+  (cytosol)
   Genes: WP_093134137.1 or WP_093135018.1 or WP_093135624.1

8. Glucose-6-phosphate isomerase, EC 5.3.1.9
   D-Glucose 6-phosphate <-> D-Fructose 6-phosphate  (cytosol)
   Genes: WP_093130788.1

9. Phosphofructokinase, EC 2.7.1.11
   ATP + D-Fructose 6-phosphate -> ADP + D-Fructose 1,6-bisphosphate + H+  (cytosol)
   Genes: WP_093136109.1

10. Fructose-bisphosphate aldolase, EC 4.1.2.13
   D-Fructose 1,6-bisphosphate <-> Dihydroxyacetone phosphate + Glyceraldehyde 3-phosphate  (cytosol)
   Genes: WP_093131776.1

11. Triose-phosphate isomerase, EC 5.3.1.1
   Dihydroxyacetone phosphate <-> Glyceraldehyde 3-phosphate  (cytosol)
   Genes: WP_093131065.1 or WP_093131476.1

12. Glyceraldehyde-3-phosphate dehydrogenase, EC 1.2.1.59
   Glyceraldehyde 3-phosphate + NAD+ + Phosphate <-> 3-Phospho-D-glyceroyl phosphate + H+ + NADH  (cytosol)
   Genes: WP_093131069.1

13. Glyceraldehyde-3-phosphate dehydrogenase (NAD(P)+) (phosphorylating), EC 1.2.1.59
   3-Phospho-D-glyceroyl phosphate + H+ + NADPH -> Glyceraldehyde 3-phosphate + NADP+ + Phosphate  (cytosol)
   Genes: WP_093136062.1

14. Fructose-bisphosphatase, EC 3.1.3.11
   D-Fructose 1,6-bisphosphate + H2O -> D-Fructose 6-phosphate + Phosphate  (cytosol)
   Genes: WP_093131812.1 or WP_093133059.1

15. Phosphoglycerate mutase, EC 5.4.2.12
   D-Glycerate 2-phosphate <-> 3-Phospho-D-glycerate  (cytosol)
   Genes: WP_093131015.1 or WP_093137082.1 or WP_093137177.1

16. Glycogen phosphorylase
   Glycogen + Phosphate -> D-Glucose 1-phosphate  (cytosol)

17. Glucose-1-phosphate adenylyltransferase, EC 2.7.7.27
   ATP + D-Glucose 1-phosphate + H+ -> ADPglucose + Diphosphate  (cytosol)
   Genes: WP_093137806.1

18. Glycogen synthase (ADPGlc), EC 2.4.1.21
   ADPglucose -> ADP + Glycogen + H+  (cytosol)
   Genes: WP_093136767.1

Subsystem: Glycolysis / Gluconeogenesis